MapMan bin: Cytoskeleton organisation > microtubular network > Kinesin microtubule-based motor protein activities > motor protein (Kinesin-7)
Species: Actinidia chinensis
Database: MapMan bin assignment (PLAZA 5.0)
Identifier: 20.1.3.6
Parent bin: Cytoskeleton organisation > microtubular network > Kinesin microtubule-based motor protein activities

Genes assigned to this bin (14):
Actinidia02245, Actinidia09265, Actinidia15233, Actinidia15391, Actinidia17461, Actinidia18922, Actinidia22061, Actinidia27857, Actinidia27860, Actinidia29631, Actinidia30256, Actinidia32417, Actinidia35097, Actinidia39618
